# Novobiocin biosynthesis - Brucella abortus 2308
KEGG pathway bmf00401
Organism: Brucella abortus 2308 (Prokaryotes > Bacteria > Alphaproteobacteria > Brucella)
Projected from a reference pathway through KEGG orthologs, so not all of it need apply to this organism.
Class: Metabolism > Biosynthesis of other secondary metabolites

## Reactions
* L-Tyrosine <=> 3-(4-Hydroxyphenyl)pyruvate. L-Tyrosine + 2-Oxoglutarate <=> 3-(4-Hydroxyphenyl)pyruvate + L-Glutamate (R00734, EC 2.6.1.1, 2.6.1.9). Catalysed by aspartate aminotransferase: aspC (BAB1_1514); histidinol-phosphate aminotransferase: hisC (BAB1_1988), BAB1_0657.
* Prephenate => 3-(4-Hydroxyphenyl)pyruvate. Prephenate + NAD+ <=> 3-(4-Hydroxyphenyl)pyruvate + CO2 + NADH + H+ (R01728, EC 1.3.1.12). Catalysed by cyclohexadieny/prephenate dehydrogenase: BAB1_1989.
